Organism: Populus trichocarpa
Source: PlantGSEA

Genes (4):
- Potri.016G076500
- Potri.016G076800
- Potri.011G094500
- Potri.007G056100

Set: KEGG_SMALL_SUBUNIT_RIBOSOMAL_PROTEIN_S9E
small subunit ribosomal protein S9e
